L-methionine biosynthesis via de novo pathway in Leeuwenhoekiella aestuarii

Class: Amino-acid biosynthesis. Proteins placed by automatic annotation (unreviewed entries).

Sub-pathway: L-homocysteine from O-succinyl-L-homoserine
Step 1 of 1. Genes: metZ (DSM04_101675, A0A4Q0P1G2)
  O-succinyl-L-homoserine + hydrogen sulfide = L-homocysteine + succinate [RHEA:27826]

Sub-pathway: L-homoserine from L-aspartate
Step 1 of 3: aspartate kinase (EC 2.7.2.4). Genes: DSM04_104459 (A0A4Q0NUB7), DSM04_104422 (A0A4Q0NUP4)
  L-aspartate + ATP = 4-phospho-L-aspartate + ADP [RHEA:23776]
Step 1 of 3: aspartate kinase (EC 2.7.2.4); homoserine dehydrogenase (EC 1.1.1.3). Genes: DSM04_102468 (A0A4Q0NXA3), DSM04_101673 (A0A4Q0NZR8)
  L-aspartate + ATP = 4-phospho-L-aspartate + ADP [RHEA:23776]
  L-homoserine + NAD(+) = L-aspartate 4-semialdehyde + NADH + H(+) [RHEA:15757]
  L-homoserine + NADP(+) = L-aspartate 4-semialdehyde + NADPH + H(+) [RHEA:15761]
Step 2 of 3: aspartate-semialdehyde dehydrogenase (EC 1.2.1.11). Genes: asd (DSM04_101190, A0A4Q0NYN0)
  L-aspartate 4-semialdehyde + phosphate + NADP(+) = 4-phospho-L-aspartate + NADPH + H(+) [RHEA:24284]

Sub-pathway: L-methionine from L-homocysteine (MetE route)
Step 1 of 1: 5-methyltetrahydropteroyltriglutamate--homocysteine S-methyltransferase (EC 2.1.1.14). Genes: metE (DSM04_10419, A0A4Q0NS28)
  5-methyltetrahydropteroyltri-L-glutamate + L-homocysteine = tetrahydropteroyltri-L-glutamate + L-methionine [RHEA:21196]

Sub-pathway: L-methionine from L-homocysteine (MetH route)
Step 1 of 1: methionine synthase (EC 2.1.1.13). Genes: DSM04_101690 (A0A4Q0NZS3)
  (6S)-5-methyl-5,6,7,8-tetrahydrofolate + L-homocysteine = (6S)-5,6,7,8-tetrahydrofolate + L-methionine [RHEA:11172]
